7,8-dihydroneopterin triphosphate biosynthesis in Paraburkholderia piptadeniae

Class: Cofactor biosynthesis. Proteins placed by automatic annotation (unreviewed entries).

Sub-pathway: 7,8-dihydroneopterin triphosphate from GTP
Step 1 of 1: GTP cyclohydrolase I (EC 3.5.4.16). Genes: folE (BN2476_340013, A0A1N7S6E7), folE (BN2476_650010, A0A1N7SMR3)
  GTP + H2O = 7,8-dihydroneopterin 3'-triphosphate + formate + H(+) [RHEA:17473]
